Organism: Acetobacter tropicalis. Proteins placed by automatic annotation (unreviewed entries).

Sub-pathway: CoA from (R)-pantothenate
Step 1 of 5: pantothenate kinase (EC 2.7.1.33). Genes: coaX (AtDm6_2304, A0A095AZZ3)
  (R)-pantothenate + ATP = (R)-4'-phosphopantothenate + ADP + H(+) [RHEA:16373]
Step 3 of 5: phosphopantothenoylcysteine decarboxylase (EC 4.1.1.36); phosphopantothenate--cysteine ligase (CTP) (EC 6.3.2.5). Genes: coaBC (AtDm6_3048, A0A094YJ96)
  N-[(R)-4-phosphopantothenoyl]-L-cysteine + H(+) = (R)-4'-phosphopantetheine + CO2 [RHEA:16793]
  (R)-4'-phosphopantothenate + L-cysteine + CTP = N-[(R)-4-phosphopantothenoyl]-L-cysteine + CMP + diphosphate + H(+) [RHEA:19397]
Step 4 of 5: pantetheine-phosphate adenylyltransferase (EC 2.7.7.3). Genes: coaD (AtDm6_2609, A0A094ZHW6)
  (R)-4'-phosphopantetheine + ATP + H(+) = 3'-dephospho-CoA + diphosphate [RHEA:19801]
Step 5 of 5: dephospho-CoA kinase (EC 2.7.1.24). Genes: coaE (AtDm6_0329, A0A094YVL7)
  3'-dephospho-CoA + ATP = ADP + CoA + H(+) [RHEA:18245]

Pathway: coenzyme A biosynthesis (cofactor biosynthesis) in Acetobacter tropicalis.
